Flavonoid biosynthesis in Glycyrrhiza inflata

Class: Secondary metabolite biosynthesis. Proteins placed by automatic annotation (unreviewed entries).

Other members. Genes: chs (C4MJ52), CHS (A0A1L4AQI9), A0A1L4AQJ0, A0A1L4AQJ8, A0A1L4AQJ9, A0A1L4AQK1, A0A1L4AQK2, A0A1L4AQM0, A0A1L4AQM1, A0A1L4AQN1, A0A1L4AQP6, A0A1L4AQP8, A0A1L4AQQ1, A0A1L5IZ79, A0A1L5IZ80, A0A1L5IZ90, A0A1L5IZ92, A0A1L5IZ94, A0A1L5JYI8, A0A1L5JYI9, A0A1L5JYJ3, A0A1L5JYJ5, A0A1L5JYK2, A0A1L5JYK3, A0A1L5JYK9, A0A1L5JYL0, A0A1L5JYL7, A0A1L5JYL9, A0A1L5JYM9, A0A1L5JYR6, A0A1L5JYX0, A0A1V0FEJ4, A0A1V0FEK2, A0A1V0FEK3, A0A1V0FEL1, A0A1V0FEL9, A0A1V0FEM3, A0A1V0FEN4, A0A1V0FEQ1, A0A1V0FER2, A0A1V0FER5, A0A1V0FER7, A0A1V0FES0, A0A1V0FES7, A0A1W5VKC0, A0A1W5VKC3, A0A1W5VKC7, A0A1W5VKC8, A0A1W5VKD8, A0A1W5VKE2, A0A1W5VKE3, A0A1W5VKE4, A0A1W5VKE6, A0A1W5VKF7, A0A1W5VKF9, A0A1W5VKG0, A0A1W5VKG2, A0A1W5VKG3, A0A1W5VKG4, A0A1W5VKG7, A0A1W5VKH9, A0A1W5VKI0, A0A1W5VKI1, A0A1W5VKI2, A0A1W5VKI3, A0A1W5VKI7, A0A1W5VKJ3, A0A1W5VKJ5, A0A1W5VKJ7, A0A1W5VKJ8, A0A1W5VKJ9, A0A1W5VKK0, A0A1W5VKK1, A0A1W5VKK2, A0A1W5VKK3, A0A1W5VKK4, A0A1W5VKK5, A0A1W5VKK8, A0A1W5VKL6, A0A1W5VKL7, A0A1W5VKL8, A0A1W5VKL9, A0A1W5VKM0, A0A1W5VKM3, A0A1W5VKM6, A0A1W5W7L2, A0A1W5W7M6, A0A1W5W7N4, A0A1W5W7N8, A0A1W5W7N9, A0A1W5W7P2, A0A1W5W7Q5, A0A1W5W7Q7, A0A1W5W7Q8, A0A1W5W7Q9, A0A1W5W7R6, A0A1W5W7R9, A0A2H4GYU6, A0A2H4GYW0, A0A2H4GYX0
